Glycerophospholipid metabolism - Coprobacter fastidiosus
KEGG pathway cfas00564
Organism: Coprobacter fastidiosus (Prokaryotes > Bacteria > Bacteroidota > Coprobacter)
Genes are placed on KEGG's reference pathway by orthology. The organism may not use every step.
Class: Metabolism > Lipid metabolism

Phosphatidylethanolamine (PE) biosynthesis, PA => PS => PE (module M00093, complete in this genome)
Step 1: Phosphatidate => CDP-diacylglycerol. CTP + Phosphatidate <=> Diphosphate + CDP-diacylglycerol (R01799, EC 2.7.7.41). Catalysed by phosphatidate cytidylyltransferase: Cfast33896_22930.
Step 2: CDP-diacylglycerol => Phosphatidylserine. CDP-diacylglycerol + L-Serine <=> CMP + Phosphatidylserine (R01800, EC 2.7.8.8). Catalysed by CDP-diacylglycerol---serine O-phosphatidyltransferase: pssA (Cfast33896_09370).
Step 3: Phosphatidylserine => Phosphatidylethanolamine. Phosphatidylserine <=> Phosphatidylethanolamine + CO2 (R02055, EC 4.1.1.65). Catalysed by phosphatidylserine decarboxylase: Cfast33896_09360.

Further reactions
- sn-Glycero-3-phosphocholine => sn-Glycerol 3-phosphate + Choline. sn-Glycero-3-phosphocholine + H2O <=> Choline + sn-Glycerol 3-phosphate (R01030, EC 3.1.4.46). Catalysed by glycerophosphoryl diester phosphodiesterase: Cfast33896_25350.
- sn-Glycerol 3-phosphate <=> Glycerone phosphate. sn-Glycerol 3-phosphate + NAD+ <=> Glycerone phosphate + NADH + H+ (R00842, EC 1.1.1.94). Catalysed by glycerol-3-phosphate dehydrogenase (NAD(P)+): Cfast33896_21120.
- 1-Acyl-sn-glycerol 3-phosphate => Phosphatidate. Phosphatidate + CoA <=> 1-Acyl-sn-glycerol 3-phosphate + Acyl-CoA (R02241, EC 2.3.1.51). Catalysed by 1-acyl-sn-glycerol-3-phosphate acyltransferase: Cfast33896_26270.
- sn-Glycerol 3-phosphate <=> Glycerone phosphate. sn-Glycerol 3-phosphate + NADP+ <=> Glycerone phosphate + NADPH + H+ (R00844, EC 1.1.1.94). Catalysed by glycerol-3-phosphate dehydrogenase (NAD(P)+): Cfast33896_21120.
- sn-Glycero-3-phosphoethanolamine => Ethanolamine + sn-Glycerol 3-phosphate. sn-Glycero-3-phosphoethanolamine + H2O <=> Ethanolamine + sn-Glycerol 3-phosphate (R01470, EC 3.1.4.46). Catalysed by glycerophosphoryl diester phosphodiesterase: Cfast33896_25350.
- Phosphatidylglycerophosphate => Phosphatidylglycerol. Phosphatidylglycerophosphate + H2O <=> Phosphatidylglycerol + Orthophosphate (R02029, EC 3.1.3.27). Catalysed by phosphatidylglycerophosphatase A: Cfast33896_04430.
- Phosphatidylglycerol => Cardiolipin. 2 Phosphatidylglycerol <=> Cardiolipin + Glycerol (R07390, EC 2.7.8.-). Catalysed by cardiolipin synthase A/B: cls_2 (Cfast33896_24220), cls_1 (Cfast33896_10710).

Modules complete in this genome
- Phosphatidylethanolamine (PE) biosynthesis, PA => PS => PE (M00093)
